A KEGG organism pathway
Organism: Streptomyces violascens (Prokaryotes > Bacteria > Actinomycetota > Streptomyces)
Derived from the reference map by orthology, which does not show that the pathway is active here.

[Genes]
* HWN34_27465: M15 family metallopeptidase [K08641; EC 3.4.13.22]
* HWN34_06915: D-alanine--D-alanine ligase [K01921; EC 6.3.2.4]
* alr (HWN34_19170): alanine racemase [K01775; EC 5.1.1.1]
* HWN34_00900: UDP-N-acetylmuramoyl-tripeptide--D-alanyl-D-alanine ligase [K01929; EC 6.3.2.10]
* murF (HWN34_24205): UDP-N-acetylmuramoyl-tripeptide--D-alanyl-D-alanine ligase [K01929; EC 6.3.2.10]
* HWN34_24210: phospho-N-acetylmuramoyl-pentapeptide-transferase [K01000; EC 2.7.8.13]
* murG (HWN34_24225): undecaprenyldiphospho-muramoylpentapeptide beta-N-acetylglucosaminyltransferase [K02563; EC 2.4.1.227]
* HWN34_23370: endonuclease/exonuclease/phosphatase family protein [K18353]

The pathway described above: Vancomycin resistance - Streptomyces violascens
KEGG pathway svio01502
Class: Human Diseases > Drug resistance: antimicrobial
